# Tp57577_TGAC_v2_gene33610 targets

Organism: Trifolium pratense
Source: PlantRegMap
Method: promoter motif matches that lie in conserved elements or pass the FunTFBS conservation filter

Targets with a functional binding site (FunTFBS) (12):
Tp57577_TGAC_v2_gene8852, Tp57577_TGAC_v2_gene21628, Tp57577_TGAC_v2_gene29437, Tp57577_TGAC_v2_gene33729, Tp57577_TGAC_v2_gene1091, Tp57577_TGAC_v2_gene21007, Tp57577_TGAC_v2_gene21251, Tp57577_TGAC_v2_gene6646, Tp57577_TGAC_v2_gene38327, Tp57577_TGAC_v2_gene32581, Tp57577_TGAC_v2_gene29754, Tp57577_TGAC_v2_gene25330

Targets with a motif in a conserved element (36):
Tp57577_TGAC_v2_gene10446, Tp57577_TGAC_v2_gene10485, Tp57577_TGAC_v2_gene12336, Tp57577_TGAC_v2_gene12520, Tp57577_TGAC_v2_gene14765, Tp57577_TGAC_v2_gene1496, Tp57577_TGAC_v2_gene15174, Tp57577_TGAC_v2_gene15595, Tp57577_TGAC_v2_gene16052, Tp57577_TGAC_v2_gene16837, Tp57577_TGAC_v2_gene18632, Tp57577_TGAC_v2_gene21252, Tp57577_TGAC_v2_gene21461, Tp57577_TGAC_v2_gene23585, Tp57577_TGAC_v2_gene23635, Tp57577_TGAC_v2_gene23645, Tp57577_TGAC_v2_gene24099, Tp57577_TGAC_v2_gene26252, Tp57577_TGAC_v2_gene26342, Tp57577_TGAC_v2_gene29083, Tp57577_TGAC_v2_gene29341, Tp57577_TGAC_v2_gene30803, Tp57577_TGAC_v2_gene34983, Tp57577_TGAC_v2_gene3540, Tp57577_TGAC_v2_gene36691,
Tp57577_TGAC_v2_gene36739, Tp57577_TGAC_v2_gene37855, Tp57577_TGAC_v2_gene38445, Tp57577_TGAC_v2_gene40131, Tp57577_TGAC_v2_gene5322, Tp57577_TGAC_v2_gene5914, Tp57577_TGAC_v2_gene5957, Tp57577_TGAC_v2_gene6231, Tp57577_TGAC_v2_gene8298, Tp57577_TGAC_v2_gene8420, Tp57577_TGAC_v2_gene9610
